L-threonine degradation via oxydo-reductase pathway in Cereibacter azotoformans

Class: Amino-acid degradation. Proteins placed by automatic annotation (unreviewed entries).

Sub-pathway: glycine from L-threonine
Step 2 of 2: glycine C-acetyltransferase (EC 2.3.1.29). Genes: kbl (C8J28_104182, A0A2T5KBA1)
  glycine + acetyl-CoA = (2S)-2-amino-3-oxobutanoate + CoA [RHEA:20736]
